A KEGG organism pathway
Organism: Candidatus Improbicoccus pseudotrichonymphae (Prokaryotes > Bacteria > Clostridia > Improbicoccus)
Derived from the reference map by orthology, which does not show that the pathway is active here.

Reactions
* L-Tyrosine => L-Tyrosyl-tRNA(Tyr). ATP + L-Tyrosine + tRNA(Tyr) <=> AMP + Diphosphate + L-Tyrosyl-tRNA(Tyr) (R02918, EC 6.1.1.1). Catalysed by tyrosyl-tRNA synthetase: CfP315_0834.
* L-Alanine => L-Alanyl-tRNA. ATP + L-Alanine + tRNA(Ala) <=> AMP + Diphosphate + L-Alanyl-tRNA (R03038, EC 6.1.1.7). Catalysed by alanyl-tRNA synthetase: CfP315_0283.
* L-Arginine => L-Arginyl-tRNA(Arg). ATP + L-Arginine + tRNA(Arg) <=> AMP + Diphosphate + L-Arginyl-tRNA(Arg) (R03646, EC 6.1.1.19). Catalysed by arginyl-tRNA synthetase: CfP315_0379.
* L-Asparaginyl-tRNA(Asn) => L-Aspartyl-tRNA(Asn). L-Asparaginyl-tRNA(Asn) + L-Glutamate + Orthophosphate + ADP <=> L-Aspartyl-tRNA(Asn) + L-Glutamine + ATP + H2O (R04212, EC 6.3.5.6). Catalysed by aspartyl-tRNA(Asn)/glutamyl-tRNA(Gln) amidotransferase subunit A: CfP315_0824; aspartyl-tRNA(Asn)/glutamyl-tRNA(Gln) amidotransferase subunit B: CfP315_0267; aspartyl-tRNA(Asn)/glutamyl-tRNA(Gln) amidotransferase subunit C: CfP315_0825.
* L-Cysteine => L-Cysteinyl-tRNA(Cys). ATP + L-Cysteine + tRNA(Cys) <=> AMP + Diphosphate + L-Cysteinyl-tRNA(Cys) (R03650, EC 6.1.1.16). Catalysed by cysteinyl-tRNA synthetase: CfP315_0301.
* L-Glutamine => Glutaminyl-tRNA. ATP + L-Glutamine + tRNA(Gln) <=> AMP + Diphosphate + Glutaminyl-tRNA (R03652, EC 6.1.1.18). Catalysed by glutaminyl-tRNA synthetase: CfP315_0041.
* Glutaminyl-tRNA => L-Glutamyl-tRNA(Gln). Glutaminyl-tRNA + L-Glutamate + Orthophosphate + ADP <=> L-Glutamyl-tRNA(Gln) + L-Glutamine + ATP + H2O (R03905, EC 6.3.5.7). Catalysed by aspartyl-tRNA(Asn)/glutamyl-tRNA(Gln) amidotransferase subunit A: CfP315_0824; aspartyl-tRNA(Asn)/glutamyl-tRNA(Gln) amidotransferase subunit B: CfP315_0267; aspartyl-tRNA(Asn)/glutamyl-tRNA(Gln) amidotransferase subunit C: CfP315_0825.
* Glycine => Glycyl-tRNA(Gly). ATP + Glycine + tRNA(Gly) <=> AMP + Diphosphate + Glycyl-tRNA(Gly) (R03654, EC 6.1.1.14). Catalysed by glycyl-tRNA synthetase: CfP315_0854.
* L-Histidine => L-Histidyl-tRNA(His). ATP + L-Histidine + tRNA(His) <=> AMP + Diphosphate + L-Histidyl-tRNA(His) (R03655, EC 6.1.1.21). Catalysed by histidyl-tRNA synthetase: CfP315_0698.
* L-Isoleucine => L-Isoleucyl-tRNA(Ile). ATP + L-Isoleucine + tRNA(Ile) <=> AMP + Diphosphate + L-Isoleucyl-tRNA(Ile) (R03656, EC 6.1.1.5). Catalysed by isoleucyl-tRNA synthetase: CfP315_0657.
* L-Leucine => L-Leucyl-tRNA. ATP + L-Leucine + tRNA(Leu) <=> AMP + Diphosphate + L-Leucyl-tRNA (R03657, EC 6.1.1.4). Catalysed by leucyl-tRNA synthetase: CfP315_0380.
* L-Lysine => L-Lysyl-tRNA. ATP + L-Lysine + tRNA(Lys) <=> AMP + Diphosphate + L-Lysyl-tRNA (R03658, EC 6.1.1.6). Catalysed by lysyl-tRNA synthetase, class II: CfP315_0759.
* L-Methionine => L-Methionyl-tRNA. ATP + L-Methionine + tRNA(Met) <=> AMP + Diphosphate + L-Methionyl-tRNA (R03659, EC 6.1.1.10). Catalysed by methionyl-tRNA synthetase: CfP315_0389.
* L-Methionyl-tRNA + 10-Formyltetrahydrofolate <=> Tetrahydrofolate + N-Formylmethionyl-tRNA (R03940, EC 2.1.2.9). Catalysed by methionyl-tRNA formyltransferase: CfP315_0451.
* L-Phenylalanine => L-Phenylalanyl-tRNA(Phe). ATP + L-Phenylalanine + tRNA(Phe) <=> AMP + Diphosphate + L-Phenylalanyl-tRNA(Phe) (R03660, EC 6.1.1.20). Catalysed by phenylalanyl-tRNA synthetase alpha chain: CfP315_0766; phenylalanyl-tRNA synthetase beta chain: CfP315_0765.
* L-Proline => L-Prolyl-tRNA(Pro). ATP + L-Proline + tRNA(Pro) <=> AMP + Diphosphate + L-Prolyl-tRNA(Pro) (R03661, EC 6.1.1.15). Catalysed by prolyl-tRNA synthetase: CfP315_0506.
* L-Serine => L-Seryl-tRNA(Ser). ATP + L-Serine + tRNA(Ser) <=> AMP + Diphosphate + L-Seryl-tRNA(Ser) (R03662, EC 6.1.1.11). Catalysed by seryl-tRNA synthetase: CfP315_0226.
* L-Threonine => L-Threonyl-tRNA(Thr). ATP + L-Threonine + tRNA(Thr) <=> AMP + Diphosphate + L-Threonyl-tRNA(Thr) (R03663, EC 6.1.1.3). Catalysed by threonyl-tRNA synthetase: CfP315_0558.
* L-Tryptophan => L-Tryptophanyl-tRNA(Trp). ATP + L-Tryptophan + tRNA(Trp) <=> AMP + Diphosphate + L-Tryptophanyl-tRNA(Trp) (R03664, EC 6.1.1.2). Catalysed by tryptophanyl-tRNA synthetase: CfP315_0452.
* L-Valine => L-Valyl-tRNA(Val). ATP + L-Valine + tRNA(Val) <=> AMP + Diphosphate + L-Valyl-tRNA(Val) (R03665, EC 6.1.1.9). Catalysed by valyl-tRNA synthetase: CfP315_0661.
* L-Aspartate => L-Aspartyl-tRNA(Asp). tRNA(Asp) + L-Aspartate + ATP <=> L-Aspartyl-tRNA(Asp) + Diphosphate + AMP (R05577, EC 6.1.1.12). Catalysed by aspartyl-tRNA synthetase: CfP315_0309.
* L-Glutamate => L-Glutamyl-tRNA(Glu). tRNA(Glu) + L-Glutamate + ATP <=> L-Glutamyl-tRNA(Glu) + Diphosphate + AMP (R05578, EC 6.1.1.17). Catalysed by glutamyl-tRNA synthetase: CfP315_0500.
* L-Serine => L-Seryl-tRNA(Sec). ATP + L-Serine + tRNA(Sec) <=> AMP + Diphosphate + L-Seryl-tRNA(Sec) (R08218, EC 6.1.1.11). Catalysed by seryl-tRNA synthetase: CfP315_0226.

The pathway described above: Aminoacyl-tRNA biosynthesis - Candidatus Improbicoccus pseudotrichonymphae
KEGG pathway ips00970
Class: Genetic Information Processing > Translation
